MapMan bin: RNA processing > organelle machineries > RNA modification
Species: Galdieria sulphuraria
Database: MapMan bin assignment (Mercator4 X4, Ensembl Plants 39)
Identifier: 16.10.4
Parent bin: RNA processing > organelle machineries
Child terms with annotated genes: RNA processing > organelle machineries > RNA modification > tRNA thiolation (1); RNA processing > organelle machineries > RNA modification > tRNA adenine deamination (1)

RNA processing > organelle machineries > RNA modification > tRNA thiolation (1):
- Gasu_55970 (tRNA (5-methylaminomethyl-2-thiouridylate)-methyltransferase)

RNA processing > organelle machineries > RNA modification > tRNA adenine deamination (1):
- Gasu_07230 (tRNA-specific adenosine deaminase)
